AGORA2 Rothia aeria F0474: genome-scale metabolic model of Rothia aeria F0474 (version 2.01)
AGORA2 reconstructs the metabolism of human-associated microbes: drafts from KBase/ModelSEED refined with the DEMETER pipeline (Heinken et al. 2023, PMID 36658342).

The model has 1030 reactions, 959 metabolites and 621 genes. Metabolites by compartment: cytosol 836, extracellular space 123.

Subsystems (reactions, genes):
- Exchange/demand reaction: 139, 105
- Transport, extracellular: 129, 79
- Fatty acid synthesis: 101, 9
- Glycerophospholipid metabolism: 84, 13
- Nucleotide interconversion: 46, 27
- Glycolysis/gluconeogenesis: 35, 33
- Folate metabolism: 30, 23
- Cell wall biosynthesis: 28, 17
- Valine, leucine, and isoleucine metabolism: 27, 18
- Methionine and cysteine metabolism: 19, 20
- Peptide metabolism: 18, 5
- Ubiquinone and other terpenoid-quinone biosynthesis: 18, 10
- Reactions with no subsystem: 18, 28
- Citric acid cycle: 17, 16
- Arginine and proline metabolism: 14, 11
- Terpenoid backbone biosynthesis: 14, 9
- Glycine, serine, alanine, and threonine metabolism: 13, 14
- Pyruvate metabolism: 12, 11
- Vitamin B2 metabolism: 12, 11
- Starch and sucrose metabolism: 12, 5
- Fructose and mannose metabolism: 12, 8
- Pentose phosphate pathway: 12, 10
- CoA synthesis: 11, 10
- Purine synthesis: 11, 13
- Phenylalanine metabolism: 11, 12
- Heme synthesis: 10, 10
- Thiamine metabolism: 10, 9
- Vitamin B12 metabolism: 9, 4
- Aminosugar metabolism: 9, 7
- Pyrimidine synthesis: 9, 12
- NAD metabolism: 9, 7
- Propanoate metabolism: 8, 11
- Lysine metabolism: 8, 8
- Tryptophan metabolism: 8, 10
- Vitamin B6 metabolism: 7, 5
- Glutamate metabolism: 7, 7
- Alanine and aspartate metabolism: 7, 7
- Butanoate metabolism: 5, 5
- Histidine metabolism: 5, 5
- Tyrosine metabolism: 4, 5
- Pentose and glucuronate interconversions: 4, 4
- Urea cycle: 4, 3
- Nucleotide salvage pathway: 4, 4
- Galactose metabolism: 4, 4
- Cholesterol metabolism: 4, 4
- Nitrogen metabolism: 4, 3
- Beta-alanine metabolism: 3, 3
- Drug metabolism: 3, 1
- Pyrimidine catabolism: 3, 3
- Tetrahydrobiopterin metabolism: 3, 2
- ROS detoxification: 3, 4
- Purine catabolism: 2, 3
- Fatty acid oxidation: 2, 3
- Glutathione metabolism: 2, 5
- Biotin metabolism: 2, 2
- Oxidative phosphorylation: 2, 5
- Nucleotide sugar metabolism: 2, 2
- tRNA Charging: 2, 2
- Miscellaneous: 2, 2
- Lipopolysaccharide biosynthesis: 2, 2
- Plant polysaccharide degradation: 2, 3
- Sulfur metabolism: 2, 2
- Unassigned: 2, 1
- Benzoate degradation: 1, 1
- Ascorbate and aldarate metabolism: 1, 1
- Glyoxylate and dicarboxylate metabolism: 1, 1
- Squalene and cholesterol synthesis: 1, 1
- Vitamin A metabolism: 1, 1
- Lipoate metabolism: 1, 1
- Others: 1, 1
- CoA catabolism: 1, 1
- Bile acid synthesis: 1, 1

Biomass reaction biomass408: 0.0030965 10-Formyltetrahydrofolate + 0.0030965 2-Demethylmenaquinone 8 + 0.0030965 5-Methyltetrahydrofolate + 0.0030965 acyl carrier protein + 0.025011 Peptidoglycan polymer (n subunits) + 0.0030965 Adenosylcobalamin + 0.42793 L-alanine + 0.0030965 S-Adenosyl-L-methionine + 0.2467 L-arginine + 0.20083 L-asparagine + 0.20083 L-aspartate + 40.1102 ATP + 0.0030965 calcium(2+) + 0.0030965 Chloride + 0.010648 cardiolipin (tetraoctadecanoyl, n-C18:0) + 0.010648 cardiolipin (14-methyl-hexadecanoyl, anteiso-C17) + 0.010648 cardiolipin (15-methyl-hexadecanoyl, iso-C17) + 0.0030965 Coenzyme A + 0.0030965 Co2+ + 0.084104 CTP + 0.0030965 Cu2+ + 0.076146 L-cysteine + 0.013882 dATP + 0.018157 dCTP + 0.018157 dGTP + DNA replication + 0.013882 dTTP + 0.0030965 Flavin adenine dinucleotide oxidized + 0.0030965 Fe2+ + 0.0030965 Fe3+ + 0.21909 L-glutamine + 0.21909 L-glutamate + 0.50987 Glycine + 0.001806 glycerol teichoic acid (n=45), linked, unsubstituted + 0.001806 glycerol teichoic acid (n=45), linked, D-ala substituted + 0.001806 glycerol teichoic acid (n=45), linked, glucose substituted + 0.0030965 Reduced glutathione + 0.13541 GTP + 35.5403 Water + 0.079264 L-histidine + 0.2418 L-isoleucine + 0.0030965 potassium + 0.37539 L-leucine + 0.28544 L-lysine + 0.1278 L-methionine + 0.0030965 magnesium + 0.0030965 Mn2+ + 0.0030965 Menaquinone 8 + 0.0030965 Nicotinamide adenine dinucleotide + 0.0030965 Nicotinamide adenine dinucleotide phosphate + 0.010648 phosphatidylethanolamine (dioctadecanoyl, n-C18:0) + 0.010648 Phosphatidylethanolamine (14-methyl-hexadecanoyl, anteiso-C17) + 0.010648 Phosphatidylethanolamine (15-methyl-hexadecanoyl, iso-C17) + 0.010648 Phosphatidylglycerol (dioctadecanoyl, n-C18:0) + 0.010648 Phosphatidylglycerol (14-methyl-hexadecanoyl, anteiso-C17) + 0.010648 Phosphatidylglycerol (15-methyl-hexadecanoyl, iso-C17) + 0.15452 L-phenylalanine + 0.0030965 Protoheme + 0.18435 L-proline + Protein biosynthesis + 0.0030965 Putrescine + 0.0030965 Pyridoxal 5-phosphate + 0.0030965 Ubiquinone-8 + 0.0030965 Riboflavin + RNA transcription + 0.17946 L-serine + 0.0030965 Siroheme + 0.0030965 sulfate + 0.0030965 Spermidine + 0.001885 minor teichoic acid (acetylgalactosamine glucose phosphate, n=30) + 0.0030965 5,6,7,8-Tetrahydrofolate + 0.0030965 Thiamine diphosphate + 0.21107 L-threonine + 0.047202 L-tryptophan + 0.12068 L-tyrosine + 0.025011 Undecaprenyl diphosphate + 0.090832 UTP + 0.35223 L-valine + 0.0030965 Zinc => 0.025011 Peptidoglycan polymer (n-1 subunits) + 40 ADP + 0.0030965 apoprotein + Produced biomass + 0.0030965 Cobinamide + 0.0030965 5,6-Dimethylbenzimidazole + 40 proton + 39.9969 hydrogenphosphate + 0.4846 Diphosphate